MapMan bin: RNA processing > organelle machinery > RNA modification > C-to-U RNA editing > PPR-type RNA editing factor activities > RNA editing factor (MEF1)
Species: Zea mays
Database: MapMan bin assignment (PLAZA 5.0)
Identifier: 16.11.3.3.4.3
Parent bin: RNA processing > organelle machinery > RNA modification > C-to-U RNA editing > PPR-type RNA editing factor activities

Genes assigned to this bin (1):
- LOC112163627 (uncharacterized LOC112163627)
